One subsystem of EMBL GEMs Kitasatospora aureofaciens DM 1, a genome-scale metabolic model of Kitasatospora aureofaciens DM 1: 14 reactions and 13 genes.
The model file names no subsystems; reactions are grouped by the subsystem or pathway that their identifiers have in BiGG, VMH, KEGG or MetaCyc, so a group may be only a fragment of its pathway.

1. Homoserine O trans acetylase, EC 2.3.1.31
   Acetyl-CoA + L-Homoserine <-> CoA + O Acetyl L homoserine  (cytosol)
   Genes: WP_084768312.1

2. O acetylhomoserine  thiol  lyase, EC 2.5.1.49
   Hydrogen sulfide + O Acetyl L homoserine -> Acetate + H+ + L-Homocysteine  (cytosol)

3. Adenosylhomocysteinase, EC 3.3.1.1
   S-Adenosyl-L-homocysteine + H2O <-> Adenosine + L-Homocysteine  (cytosol)
   Genes: ahcY [WP_030289952_1]

4. Cystathionine beta synthase, EC 4.2.1.22
   L-Homocysteine + L-Serine -> L-Cystathionine + H2O  (cytosol)
   Genes: IE236_RS14685 [WP_030286579_1]

5. Cystathionine b-lyase, EC 4.4.1.8
   L-Cystathionine + H2O -> L-Homocysteine + Ammonium + Pyruvate  (cytosol)
   Genes: IE236_RS14155 [WP_078958635_1]

6. Homocysteine S-methyltransferase, EC 2.1.1.10
   S-Adenosyl-L-methionine + L-Homocysteine -> S-Adenosyl-L-homocysteine + H+ + L-Methionine  (cytosol)
   Genes: IE236_RS21540 [WP_030284299_1] or mmuM [WP_046387346_1]

7. S-adenosylhomocysteine nucleosidase, EC 3.2.2.9
   S-Adenosyl-L-homocysteine + H2O -> Adenine + S-Ribosyl-L-homocysteine  (cytosol)
   Genes: IE236_RS16870 [WP_030289077_1]

8. Cytosine 5 methyltransferase, EC 2.1.1.37
   S-Adenosyl-L-methionine + Cytosine <-> S-Adenosyl-L-homocysteine + H+ + 5-Methylcytosine  (cytosol)

9. Methionine adenosyltransferase, EC 2.5.1.6
   ATP + H2O + L-Methionine -> S-Adenosyl-L-methionine + Phosphate + Diphosphate  (cytosol)
   Genes: metK [WP_030290280_1]

10. Methionine oxidation (spontaneous)
   Hydrogen peroxide + L-Methionine -> H2O + L-Methionine Sulfoxide  (cytosol)
   Genes: none (spontaneous)

11. L-methionine-S-oxide reductase, EC 1.8.4.14
   L-Methionine Sulfoxide + Reduced thioredoxin -> H2O + L-Methionine + Oxidized thioredoxin  (cytosol)
   Genes: (trxA [WP_030278258_1] and msrA [WP_030554275_1]) or (WP_030281408.1 and msrA [WP_030554275_1])

12. Methionine oxidation 2 (spontaneous)
   Hydrogen peroxide + L-Methionine -> H2O + L-methionine-R-sulfoxide  (cytosol)
   Genes: none (spontaneous)

13. L-methionine-R-sulfoxide reductase, EC 1.8.4.14
   L-methionine-R-sulfoxide + Reduced thioredoxin -> H2O + L-Methionine + Oxidized thioredoxin  (cytosol)
   Genes: msrB [WP_030288260_1]

14. Methionine synthase, EC 2.1.1.13
   5-Methyltetrahydrofolate + L-Homocysteine -> H+ + L-Methionine + 5,6,7,8-Tetrahydrofolate  (cytosol)
   Genes: metH [WP_030286102_1]

Genes: ahcY, IE236_RS16870, IE236_RS14155, IE236_RS14685, IE236_RS21540, mmuM, WP_084768312.1, metK, metH, trxA, msrA, WP_030281408.1, msrB

Subsystem: Methionine Metabolism